Pathway: Quorum sensing - Antarcticirhabdus aurantiaca
KEGG pathway jav02024
Organism: Antarcticirhabdus aurantiaca (Prokaryotes > Bacteria > Alphaproteobacteria > Antarcticirhabdus)
Projected from a reference pathway through KEGG orthologs, so not all of it need apply to this organism.
Class: Cellular Processes > Cellular community - prokaryotes

## Interactions and regulation (reference wiring, genes placed by orthology)
- OXU80_18350 [bjaI] is linked to OXU80_18345 [bjaR1] via N-(4-Coumaroyl)-L-homoserine lactone.
- OXU80_18345 [bjaR1] induces expression of OXU80_18350 [bjaI].

## Genes
- OXU80_10800: 3-deoxy-7-phosphoheptulonate synthase class II [K01626; EC 2.5.1.54]
- OXU80_04985: aminodeoxychorismate/anthranilate synthase component II [K01658; EC 4.1.3.27]
- OXU80_19960: long-chain-fatty-acid--CoA ligase [K01897; EC 6.2.1.3]
- OXU80_08280: ABC transporter ATP-binding protein [K01995]
- OXU80_11140: ABC transporter ATP-binding protein [K01995]
- OXU80_15890: ABC transporter ATP-binding protein [K01995]
- OXU80_24225: ABC transporter ATP-binding protein [K01995]
- OXU80_25430: ABC transporter ATP-binding protein [K01995]
- OXU80_25710: ABC transporter ATP-binding protein [K01995]
- OXU80_26805: ABC transporter ATP-binding protein [K01995]
- OXU80_08275: ABC transporter ATP-binding protein [K01996]
- OXU80_11135: ABC transporter ATP-binding protein [K01996]
- OXU80_15895: ABC transporter ATP-binding protein [K01996]
- OXU80_24220: ABC transporter ATP-binding protein [K01996]
- OXU80_25425: ABC transporter ATP-binding protein [K01996]
- OXU80_25715: ABC transporter ATP-binding protein [K01996]
- OXU80_26800: ABC transporter ATP-binding protein [K01996]
- OXU80_08270: branched-chain amino acid ABC transporter permease [K01997]
- OXU80_11130: branched-chain amino acid ABC transporter permease [K01997]
- OXU80_15880: branched-chain amino acid ABC transporter permease [K01997]
- OXU80_24235: branched-chain amino acid ABC transporter permease [K01997]
- OXU80_25420: branched-chain amino acid ABC transporter permease [K01997]
- OXU80_25720: branched-chain amino acid ABC transporter permease [K01997]
- OXU80_26815: branched-chain amino acid ABC transporter permease [K01997]
- OXU80_08265: branched-chain amino acid ABC transporter permease [K01998]
- OXU80_11125: branched-chain amino acid ABC transporter permease [K01998]
- OXU80_15885: branched-chain amino acid ABC transporter permease [K01998]
- OXU80_24230: branched-chain amino acid ABC transporter permease [K01998]
- OXU80_25415: branched-chain amino acid ABC transporter permease [K01998]
- OXU80_25725: branched-chain amino acid ABC transporter permease [K01998]
- OXU80_26810: branched-chain amino acid ABC transporter permease [K01998]
- OXU80_08285: ABC transporter substrate-binding protein [K01999]
- OXU80_11110: branched-chain amino acid ABC transporter substrate-binding protein [K01999]
- OXU80_11115: ABC transporter substrate-binding protein [K01999]
- OXU80_15875: amino acid ABC transporter substrate-binding protein [K01999]
- OXU80_24240: ABC transporter substrate-binding protein [K01999]
- OXU80_25455: ABC transporter substrate-binding protein [K01999]
- OXU80_25730: ABC transporter substrate-binding protein [K01999]
- OXU80_26820: amino acid ABC transporter substrate-binding protein [K01999]
- OXU80_00460: ABC transporter ATP-binding protein [K02031]
- OXU80_00550: ABC transporter ATP-binding protein [K02031]
- OXU80_02855: ABC transporter ATP-binding protein [K02031]
- OXU80_03855: ABC transporter ATP-binding protein [K02031]
- OXU80_05690: ABC transporter ATP-binding protein [K02031]
- OXU80_09370: ABC transporter ATP-binding protein [K02031]
- OXU80_21090: dipeptide/oligopeptide/nickel ABC transporter permease/ATP-binding protein [K02031]
- OXU80_25225: ABC transporter ATP-binding protein [K02031]
- OXU80_26160: ABC transporter ATP-binding protein [K02031]
- OXU80_05685: ABC transporter ATP-binding protein [K02032]
- OXU80_09365: ATP-binding cassette domain-containing protein [K02032]
- OXU80_26155: ABC transporter ATP-binding protein [K02032]
- OXU80_00445: ABC transporter permease [K02033]
- OXU80_00540: ABC transporter permease [K02033]
- OXU80_02865: ABC transporter permease [K02033]
- OXU80_03865: ABC transporter permease [K02033]
- OXU80_05700: ABC transporter permease [K02033]
- OXU80_09380: ABC transporter permease [K02033]
- OXU80_21085: ABC transporter permease [K02033]
- OXU80_25215: ABC transporter permease [K02033]
- OXU80_26165: ABC transporter permease [K02033]
- OXU80_00440: ABC transporter permease [K02034]
- OXU80_00545: ABC transporter permease [K02034]
- OXU80_02860: ABC transporter permease [K02034]
- OXU80_03860: ABC transporter permease [K02034]
- OXU80_05695: ABC transporter permease [K02034]
- OXU80_09375: ABC transporter permease [K02034]
- OXU80_25210: ABC transporter permease [K02034]
- OXU80_26170: ABC transporter permease [K02034]
- OXU80_00450: ABC transporter substrate-binding protein [K02035]
- OXU80_00535: ABC transporter substrate-binding protein [K02035]
- OXU80_02870: ABC transporter substrate-binding protein [K02035]
- OXU80_03870: ABC transporter substrate-binding protein [K02035]
- OXU80_05705: ABC transporter substrate-binding protein [K02035]
- OXU80_09385: ABC transporter substrate-binding protein [K02035]
- OXU80_12315: extracellular solute-binding protein [K02035]
- OXU80_21080: ABC transporter substrate-binding protein [K02035]
- OXU80_25220: ABC transporter substrate-binding protein [K02035]
- OXU80_25915: ABC transporter substrate-binding protein [K02035]
- OXU80_26175: ABC transporter substrate-binding protein [K02035]
- OXU80_02470: ABC transporter ATP-binding protein [K02052]
- OXU80_09665: ABC transporter ATP-binding protein [K02052]
- OXU80_22870: ABC transporter ATP-binding protein [K02052]
- OXU80_25120: ABC transporter ATP-binding protein [K02052]
- OXU80_25330: ABC transporter ATP-binding protein [K02052]
- OXU80_25680: ABC transporter ATP-binding protein [K02052]
- OXU80_27075: ABC transporter ATP-binding protein [K02052]
- OXU80_02480: ABC transporter permease subunit [K02053]
- OXU80_09680: ABC transporter permease [K02053]
- OXU80_22875: ABC transporter permease subunit [K02053]
- OXU80_25110: ABC transporter permease [K02053]
- OXU80_25345: ABC transporter permease [K02053]
- OXU80_25690: ABC transporter permease [K02053]
- OXU80_27070: ABC transporter permease [K02053]
- OXU80_02475: ABC transporter permease [K02054]
- OXU80_09675: ABC transporter permease [K02054]
- OXU80_22880: ABC transporter permease subunit [K02054]
- OXU80_25115: ABC transporter permease [K02054]
- OXU80_25340: ABC transporter permease [K02054]
- OXU80_25685: ABC transporter permease [K02054]
- OXU80_27065: ABC transporter permease [K02054]
- OXU80_02465: extracellular solute-binding protein [K02055]
- OXU80_09670: ABC transporter substrate-binding protein [K02055]
- OXU80_22885: ABC transporter substrate-binding protein [K02055]
- OXU80_25125: extracellular solute-binding protein [K02055]
- OXU80_25335: PotD/PotF family extracellular solute-binding protein [K02055]
- OXU80_25675: ABC transporter substrate-binding protein [K02055]
- OXU80_27060: ABC transporter substrate-binding protein [K02055]
- secA (OXU80_06700): preprotein translocase subunit SecA [K03070; EC 7.4.2.8]
- secB (OXU80_28270): preprotein translocase subunit SecB [K03071]
- secE (OXU80_11605): preprotein translocase subunit SecE [K03073]
- secG (OXU80_12095): preprotein translocase subunit SecG [K03075]
- secY (OXU80_11770): preprotein translocase subunit SecY [K03076]
- ffh (OXU80_21355): signal recognition particle protein [K03106; EC 3.6.5.4]
- ftsY (OXU80_23270): fused signal recognition particle receptor [K03110]
- yajC (OXU80_13355): preprotein translocase subunit YajC [K03210]
- yidC (OXU80_00735): YidC/Oxa1 family membrane protein insertase [K03217]
- hfq (OXU80_12200): host factor-I protein [K03666]
- OXU80_17095: transcriptional repressor [K09823]
- OXU80_15900: DMT family transporter [K09936]
- OXU80_27850: ATP-binding cassette domain-containing protein [K10823]
- ribD (OXU80_16340): bifunctional diaminohydroxyphosphoribosylaminopyrimidine deaminase/5-amino-6-(5-phosphoribosylamino)uracil reductase RibD [K11752; EC 3.5.4.26, 1.1.1.193]
- secD (OXU80_13350): SecD/SecF fusion protein [K12257]
- OXU80_27870: peptide ABC transporter substrate-binding protein [K15580]
- OXU80_27865: ABC transporter permease subunit [K15581]
- OXU80_27860: ABC transporter permease subunit [K15582]
- OXU80_27855: ABC transporter ATP-binding protein [K15583]
- OXU80_18350: autoinducer (acylhomoserine lactone) synthase [K18096; EC 2.3.1.228, 2.3.1.229, 2.3.1.-]
- OXU80_18345: LuxR family transcriptional regulator [K18098]
